Riboflavin biosynthesis in Chitinibacter fontanus

Class: Cofactor biosynthesis. Proteins placed by automatic annotation (unreviewed entries).

Sub-pathway: 2-hydroxy-3-oxobutyl phosphate from D-ribulose 5-phosphate
Step 1 of 1: 3,4-dihydroxy-2-butanone-4-phosphate synthase (EC 4.1.99.12). Genes: ribB (HZU75_13265, A0A7D5VAX6), ribB (HZU75_16710, A0A7D5VBM8)
  D-ribulose 5-phosphate = (2S)-2-hydroxy-3-oxobutyl phosphate + formate + H(+) [RHEA:18457]

Sub-pathway: 5-amino-6-(D-ribitylamino)uracil from GTP
Step 1 of 4: GTP cyclohydrolase II (EC 3.5.4.25). Genes: ribA (HZU75_03735, A0A7D5ZHN4)
  GTP + 4 H2O = 2,5-diamino-6-hydroxy-4-(5-phosphoribosylamino)-pyrimidine + formate + 2 phosphate + 3 H(+) [RHEA:23704]
Step 2 of 4: diaminohydroxyphosphoribosylaminopyrimidine deaminase (EC 3.5.4.26); 5-amino-6-(5-phosphoribosylamino)uracil reductase (EC 1.1.1.193). Genes: ribD (HZU75_16725, A0A7D5VCL7)
  2,5-diamino-6-hydroxy-4-(5-phosphoribosylamino)-pyrimidine + H2O + H(+) = 5-amino-6-(5-phospho-D-ribosylamino)uracil + NH4(+) [RHEA:21868]
  5-amino-6-(5-phospho-D-ribitylamino)uracil + NADP(+) = 5-amino-6-(5-phospho-D-ribosylamino)uracil + NADPH + H(+) [RHEA:17845]

Sub-pathway: riboflavin from 2-hydroxy-3-oxobutyl phosphate and 5-amino-6-(D-ribitylamino)uracil
Step 1 of 2: 6,7-dimethyl-8-ribityllumazine synthase (EC 2.5.1.78). Genes: ribH (HZU75_16705, A0A7D5ZNA0)
  (2S)-2-hydroxy-3-oxobutyl phosphate + 5-amino-6-(D-ribitylamino)uracil = 6,7-dimethyl-8-(1-D-ribityl)lumazine + phosphate + 2 H2O + H(+) [RHEA:26152]
